A KEGG organism pathway
Organism: Comamonas testosteroni TK102 (Prokaryotes > Bacteria > Betaproteobacteria > Comamonas)
Projected from a reference pathway through KEGG orthologs, so not all of it need apply to this organism.
Only part of this genome's gene assignments is listed here.

Reaction sequence 1
Step 1: L-Glutamate => gamma-L-Glutamyl-L-cysteine. ATP + L-Glutamate + L-Cysteine <=> ADP + Orthophosphate + gamma-L-Glutamyl-L-cysteine (R00894, EC 6.3.2.2). Catalysed by glutamate---cysteine ligase: O987_19735, O987_27130; glutamate---cysteine ligase / carboxylate-amine ligase: O987_13780.
Step 2: gamma-L-Glutamyl-L-cysteine => Glutathione. ATP + gamma-L-Glutamyl-L-cysteine + Glycine <=> ADP + Orthophosphate + Glutathione (R00497, EC 6.3.2.3). Catalysed by glutathione synthase: O987_27110.

Further reactions
* 5-Oxoproline => L-Glutamate. ATP + 5-Oxoproline + 2 H2O <=> ADP + Orthophosphate + L-Glutamate (R00251, EC 3.5.2.9). Catalysed by 5-oxoprolinase (ATP-hydrolysing) subunit A: O987_03100.
* NADPH + Glutathione disulfide => NADP+ + Glutathione. 2 Glutathione + NADP+ <=> Glutathione disulfide + NADPH + H+ (R00115, EC 1.8.1.7). Catalysed by glutathione reductase (NADPH): O987_00390.
* Glutathione => Glutathione disulfide. Hydrogen peroxide + 2 Glutathione <=> Glutathione disulfide + 2 H2O (R00274, EC 1.11.1.9). Catalysed by glutathione peroxidase: O987_22190, O987_27710.
* Glutathione => Cys-Gly + L-Glutamate. Glutathione + H2O <=> Cys-Gly + L-Glutamate (R00494, EC 3.4.19.13). Catalysed by gamma-glutamyltranspeptidase / glutathione hydrolase: O987_07420.
* Cys-Gly => Glycine + L-Cysteine. Cys-Gly + H2O <=> L-Cysteine + Glycine (R00899, EC 3.4.11.1, 3.4.11.2). Catalysed by leucyl aminopeptidase: O987_17305; aminopeptidase N: pepN (O987_18215).
* Glutathione + L-Amino acid => (5-L-Glutamyl)-L-amino acid + Cys-Gly. Glutathione + L-Amino acid <=> Cys-Gly + (5-L-Glutamyl)-L-amino acid (R01262, EC 2.3.2.2). Catalysed by gamma-glutamyltranspeptidase / glutathione hydrolase: O987_07420.
* R-S-Glutathione => R-S-Cysteinylglycine + L-Glutamate. R-S-Glutathione + H2O <=> R-S-Cysteinylglycine + L-Glutamate (R03916, EC 2.3.2.2). Catalysed by gamma-glutamyltranspeptidase / glutathione hydrolase: O987_07420.
* R-S-Cysteinylglycine => S-Substituted L-cysteine + Glycine. R-S-Cysteinylglycine + H2O <=> S-Substituted L-cysteine + Glycine (R04951, EC 3.4.11.1, 3.4.11.2). Catalysed by leucyl aminopeptidase: O987_17305; aminopeptidase N: pepN.
* Glutathione <=> Cys-Gly + 5-Oxoproline (R11861, EC 4.3.2.7). Catalysed by glutathione-specific gamma-glutamylcyclotransferase: O987_13930.
* Glutathione => Glutathione disulfide. 2 Glutathione + ROOH <=> Glutathione disulfide + H2O + ROH (R12578, EC 1.11.1.27). Catalysed by glutaredoxin/glutathione-dependent peroxiredoxin: O987_01610.
* NADP+ => NADPH. Isocitrate + NADP+ <=> 2-Oxoglutarate + CO2 + NADPH + H+ (R00267, EC 1.1.1.42). Catalysed by isocitrate dehydrogenase: O987_16870.

The pathway described above: Glutathione metabolism - Comamonas testosteroni TK102
KEGG pathway ctes00480
Class: Metabolism > Metabolism of other amino acids

Modules complete in this genome
* Glutathione biosynthesis, glutamate => glutathione (M00118)
